MapMan bin: Protein homeostasis > ubiquitin-proteasome system > 26S proteasome > 19S regulatory particle > non-ATPase components > regulatory component RPN9
Species: Punica granatum
Database: MapMan bin assignment (PLAZA 5.0)
Identifier: 19.2.5.2.2.8
Parent bin: Protein homeostasis > ubiquitin-proteasome system > 26S proteasome > 19S regulatory particle > non-ATPase components

Genes assigned to this bin (2):
- PGR031G1048
- PGR042G1922
